One subsystem of SRR22360836_bin.4 (ParkinsonLab/Chicken_microbiome), a genome-scale metabolic model of Massilicoli timonensis: 3 reactions and 2 genes.
The model file names no subsystems; reactions are grouped by the subsystem or pathway that their identifiers have in BiGG, VMH, KEGG or MetaCyc, so a group may be only a fragment of its pathway.

1. 2-phospho-D-glycerate hydro-lyase (phosphoenolpyruvate-forming), EC 4.2.1.11
   2-Phospho-D-glycerate <=> H2O + Phosphoenolpyruvate  (cytosol)
   Genes: k141_96351_4_960

2. D-Glyceraldehyde-3-phosphate:NAD+ oxidoreductase(phosphorylating), EC 1.2.1.12
   Phosphate + NAD + Glyceraldehyde3-phosphate <=> H+ + NADH + 1,3-Bisphospho-D-glycerate  (cytosol)
   Genes: k141_52223_1852_887

3. 3-Phospho-D-erythronate hydro-lyase, EC 4.2.1.11
   3-Phospho-D-erythronate <=> H2O + Phosphoenol-4-deoxy-3-tetrulosonate  (cytosol)
   Genes: k141_96351_4_960

Subsystem: gluconeogenesis I